Organism: Litoreibacter ascidiaceicola. Proteins placed by automatic annotation (unreviewed entries).

Sub-pathway: acetyl-CoA from acetate
Step 1 of 2: acetate kinase (EC 2.7.2.1). Genes: ackA (SAMN05444273_10678, A0A1M5BQ40)
  acetate + ATP = acetyl phosphate + ADP [RHEA:11352]

Pathway: acetyl-CoA biosynthesis (metabolic intermediate biosynthesis) in Litoreibacter ascidiaceicola.
